Gut microbiome atlas model msp_0539: Phenylalanine metabolism
Organism: unclassified Roseburia (metagenomic species pangenome msp_0539)
7 reactions.
The model file names no subsystems; reactions are grouped by the subsystem or pathway that their identifiers have in BiGG, VMH, KEGG or MetaCyc, so a group may be only a fragment of its pathway.

1. acetaldehyde:NAD+ oxidoreductase (CoA-acetylating) (rxn00171), EC 1.2.1.10
   NAD + CoA + Acetaldehyde → NADH + Acetyl-CoA + H+  (cytosol)

2. L-Phenylalanine:2-oxoglutarate aminotransferase (rxn00493), EC 2.6.1.1, 2.6.1.1, 2.6.1.9, 2.6.1.5, 2.6.1.57, 2.6.1.58, 2.6.1.9
   2-Oxoglutarate + L-Phenylalanine ⇌ L-Glutamate + Phenylpyruvate  (cytosol)

3. N-Benzoylglycine amidohydrolase (rxn01037), EC 3.5.1.32
   H2O + Hippurate ⇌ Glycine + Benzoate  (cytosol)

4. S-Adenosyl-L-methionine:caffeoyl-CoA 3-O-methyltransferase (rxn01426), EC 2.1.1.104
   S-Adenosyl-L-methionine + Caffeoyl-CoA → S-Adenosyl-homocysteine + H+ + Feruloyl-CoA  (cytosol)

5. Phenylpropanoate:NAD+ delta2-oxidoreductase (rxn01610), EC 1.3.1.31
   NADH + H+ + (E)-Cinnamate → NAD + Phenylpropanoate  (cytosol)

6. Phenylacetate:CoA ligase (rxn01842), EC 6.2.1.30
   ATP + CoA + PACT → PPi + AMP + Phenylacetyl-CoA  (cytosol)

7. (S)-3-hydroxyacyl-CoA:NAD+ oxidoreductase (rxn04750), EC 1.1.1.35
   NADH + H+ + 3-Oxoadipyl-CoA → NAD + (3S)-3-Hydroxyadipyl-CoA  (cytosol)